# Fructose and mannose metabolism - Yersinia ruckeri YRB
KEGG pathway yru00051
Organism: Yersinia ruckeri YRB (Prokaryotes > Bacteria > Enterobacteria > Yersinia)
Derived from the reference map by orthology, which does not show that the pathway is active here.
Class: Metabolism > Carbohydrate metabolism

GDP-Man biosynthesis, Fru-6P => GDP-Man (module M01000, partly present):
(1) D-Fructose 6-phosphate <=> D-Mannose 6-phosphate. D-Mannose 6-phosphate <=> D-Fructose 6-phosphate (R00772, EC 5.3.1.8). Catalysed by mannose-6-phosphate isomerase: manA (BD65_329).
(2) D-Mannose 6-phosphate <=> D-Mannose 1-phosphate. Reaction R01818. No gene is listed for this step.
(3) D-Mannose 1-phosphate => GDP-mannose. GTP + D-Mannose 1-phosphate <=> Diphosphate + GDP-mannose (R00885, EC 2.7.7.13). Catalysed by mannose-1-phosphate guanylyltransferase: BD65_2941.

Further reactions:
  D-Fructose => D-Fructose 6-phosphate. ATP + D-Fructose <=> ADP + D-Fructose 6-phosphate (R00760, EC 2.7.1.4). Catalysed by fructokinase: BD65_2787.
  D-Fructose 6-phosphate => D-Fructose 1,6-bisphosphate. ATP + D-Fructose 6-phosphate <=> ADP + D-Fructose 1,6-bisphosphate (R00756, EC 2.7.1.11). Catalysed by 6-phosphofructokinase 1: pfkA (BD65_1855); 6-phosphofructokinase 2: pfkB (BD65_1330).
  D-Fructose 1,6-bisphosphate => D-Fructose 6-phosphate. D-Fructose 1,6-bisphosphate + H2O <=> D-Fructose 6-phosphate + Orthophosphate (R00762, EC 3.1.3.11). Catalysed by fructose-1,6-bisphosphatase II: glpX (BD65_1848); fructose-1,6-bisphosphatase I: BD65_2329.
  D-Fructose 1,6-bisphosphate <=> D-Glyceraldehyde 3-phosphate. D-Fructose 1,6-bisphosphate <=> Glycerone phosphate + D-Glyceraldehyde 3-phosphate (R01068, EC 4.1.2.13). Catalysed by fructose-bisphosphate aldolase, class II: fbaA (BD65_1290).
  D-Glyceraldehyde 3-phosphate <=> Glycerone phosphate (R01015, EC 5.3.1.1). Catalysed by triosephosphate isomerase (TIM): tpiA (BD65_1853).
  D-Fructose 1-phosphate <=> Glycerone phosphate + D-Glyceraldehyde (R02568, EC 4.1.2.13). Catalysed by fructose-bisphosphate aldolase, class II: fbaA.
  D-Fructose 1-phosphate => D-Fructose 1,6-bisphosphate. ATP + D-Fructose 1-phosphate <=> ADP + D-Fructose 1,6-bisphosphate (R13203, EC 2.7.1.56). Catalysed by 1-phosphofructokinase: pfkB (BD65_770).
  D-Fructose => D-Fructose 1-phosphate. Protein N(pi)-phospho-L-histidine + D-Fructose <=> Protein histidine + D-Fructose 1-phosphate (R03232, EC 2.7.1.202). Catalysed by fructose PTS system EIIBC or EIIC component: BD65_769.
  D-Mannose => D-Mannose 6-phosphate. Protein N(pi)-phospho-L-histidine + D-Mannose <=> Protein histidine + D-Mannose 6-phosphate (R02630, EC 2.7.1.191). Catalysed by mannose PTS system EIIAB component: manX (BD65_562); mannose PTS system EIIC component: BD65_563; mannose PTS system EIID component: BD65_564.
  D-Mannitol 1-phosphate <=> D-Fructose 6-phosphate. D-Mannitol 1-phosphate + NAD+ <=> D-Fructose 6-phosphate + NADH + H+ (R00758, EC 1.1.1.17). Catalysed by mannitol-1-phosphate 5-dehydrogenase: BD65_2043.
  D-Mannitol 1-phosphate <=> Mannitol. D-Mannitol 1-phosphate + H2O <=> Mannitol + Orthophosphate (R02167, EC 3.1.3.22). Catalysed by mannitol-1-/sugar-/sorbitol-6-/2-deoxyglucose-6-phosphatase: yniC (BD65_512).
  Mannitol => D-Mannitol 1-phosphate. Protein N(pi)-phospho-L-histidine + Mannitol <=> Protein histidine + D-Mannitol 1-phosphate (R02704, EC 2.7.1.197). Catalysed by mannitol PTS system EIICBA or EIICB component: mtlA (BD65_2042).
